Organism: Polystyrenella longa. Proteins placed by automatic annotation (unreviewed entries).

Sub-pathway: adenosylcobalamin from cob(II)yrinate a,c-diamide
Step 2 of 7: corrinoid adenosyltransferase (EC 2.5.1.17). Genes: Pla110_40320 (A0A518CSR6)
  2 cob(II)alamin + reduced [electron-transfer flavoprotein] + 2 ATP = 2 adenosylcob(III)alamin + 2 triphosphate + oxidized [electron-transfer flavoprotein] + 3 H(+) [RHEA:28671]
  2 cob(II)yrinate a,c diamide + reduced [electron-transfer flavoprotein] + 2 ATP = 2 adenosylcob(III)yrinate a,c-diamide + 2 triphosphate + oxidized [electron-transfer flavoprotein] + 3 H(+) [RHEA:11528]

Pathway: adenosylcobalamin biosynthesis (cofactor biosynthesis) in Polystyrenella longa.
